IMP biosynthesis via salvage pathway in Rhizobium esperanzae

Class: Purine metabolism. Proteins placed by automatic annotation (unreviewed entries).

Sub-pathway: IMP from hypoxanthine
Step 1 of 1: hypoxanthine phosphoribosyltransferase (EC 2.4.2.8). Genes: GGD57_005187 (A0A7W6W7S7)
  GMP + diphosphate = guanine + 5-phospho-alpha-D-ribose 1-diphosphate [RHEA:25424]
  IMP + diphosphate = hypoxanthine + 5-phospho-alpha-D-ribose 1-diphosphate [RHEA:17973]
